Malonyl-CoA biosynthesis in endosymbiont of Escarpia spicata

Class: Lipid metabolism. Proteins placed by automatic annotation (unreviewed entries).

Sub-pathway: malonyl-CoA from acetyl-CoA
Step 1 of 1: biotin carboxylase (EC 6.3.4.14). Genes: accC (DIZ78_07875, A0A370DPL8)
  N(6)-biotinyl-L-lysyl-[protein] + hydrogencarbonate + ATP = N(6)-carboxybiotinyl-L-lysyl-[protein] + ADP + phosphate + H(+) [RHEA:13501]
Step 1 of 1: acetyl-CoA carboxytransferase (EC 2.1.3.15). Genes: accA (DIZ78_06245, A0A370DSE8), accD (DIZ78_01935, A0A370DSN5)
  N(6)-carboxybiotinyl-L-lysyl-[protein] + acetyl-CoA = N(6)-biotinyl-L-lysyl-[protein] + malonyl-CoA [RHEA:54728]
